Organism: Gossypium lobatum. Proteins placed by automatic annotation (unreviewed entries).

Sub-pathway: N(2)-acetyl-L-ornithine from L-glutamate
Step 3 of 4: N-acetyl-gamma-glutamyl-phosphate reductase (EC 1.2.1.38). Genes: Golob_000330 (A0A7J8N7Y5)
  N-acetyl-L-glutamate 5-semialdehyde + phosphate + NADP(+) = N-acetyl-L-glutamyl 5-phosphate + NADPH + H(+) [RHEA:21588]

Pathway: L-arginine biosynthesis (amino-acid biosynthesis) in Gossypium lobatum.
